L-lysine degradation via saccharopine pathway in Pedobacter metabolipauper

Class: Amino-acid degradation. Proteins placed by automatic annotation (unreviewed entries).

Sub-pathway: glutaryl-CoA from L-lysine
Step 6 of 6: dihydrolipoyllysine-residue succinyltransferase (EC 2.3.1.61). Genes: ATK78_2407 (A0A4R6SZQ5)
  N(6)-[(R)-dihydrolipoyl]-L-lysyl-[protein] + succinyl-CoA = N(6)-[(R)-S(8)-succinyldihydrolipoyl]-L-lysyl-[protein] + CoA [RHEA:15213]
